DNA replication in Alteromonas naphthalenivorans

Class: Genetic information processing. Proteins placed by automatic annotation (unreviewed entries).

Member: ribonucleoside-diphosphate reductase (EC 1.17.4.1). Genes: ambt_08540 (F5Z843)
  a 2'-deoxyribonucleoside 5'-diphosphate + [thioredoxin]-disulfide + H2O = a ribonucleoside 5'-diphosphate + [thioredoxin]-dithiol [RHEA:23252]
Other members. Genes: nrdB (ambt_08545, F5Z844)
